One subsystem of EMBL GEMs Tessaracoccus flavescens SST 39T, a genome-scale metabolic model of Tessaracoccus flavescens SST 39T: 5 reactions and 3 genes.
The model file names no subsystems; reactions are grouped by the subsystem or pathway that their identifiers have in BiGG, VMH, KEGG or MetaCyc, so a group may be only a fragment of its pathway.

- ATP + Deamino-NAD+ + L-Glutamine + H2O -> AMP + L-Glutamate + H+ + NAD+ + Diphosphate in the cytosol. Nicotinate-mononucleotide adenylyltransferase (EC 6.3.5.1), encoded by WP_077350000.1.
- H2O + NMN -> Phosphate + N Ribosylnicotinamide C11H15N2O5 in the cytosol. Nicotinamide ribonucleotide phosphohydrolase (EC 3.1.3.5), encoded by WP_077350214.1.
- Phosphate + N Ribosylnicotinamide C11H15N2O5 <-> H+ + Nicotinamide + Alpha-D-Ribose 1-phosphate in the cytosol. Purine nucleoside phosphorylase (EC 2.4.2.1), encoded by WP_077347913.1.
- H+ + Nicotinate + Alpha-D-Ribose 1-phosphate -> Phosphate + Nicotinate D-ribonucleoside in the cytosol. Nucleotide phosphatase (EC 2.4.2.1), no gene assigned.
- ATP + Nicotinate D-ribonucleoside -> ADP + H+ + Nicotinate D-ribonucleotide in the cytosol. Nicotinate D-ribonucleotide synthase (ATP) (EC 2.7.1.173), encoded by WP_077350214.1.

Subsystem: NAD Metabolism